fwgem Scytosiphon promiscuus MALE: plastoquinol-9 biosynthesis I
Organism: Scytosiphon promiscuus
3 reactions and 5 genes.

- 3-(4-hydroxyphenyl)pyruvate + dioxygen => CO2 + homogentisate in the cytosol. 4-Hydroxyphenylpyruvate:oxygen oxidoreductase, encoded by (S_promiscuus_M_contig40_12845_1) or (S_promiscuus_M_contig17_4025_1) or (S_promiscuus_M_contig40_12809_1) or (S_promiscuus_M_contig40_12845_1 and S_promiscuus_M_contig17_4025_1).
- all-trans-nonaprenyl diphosphate + homogentisate + H+ => 2-methyl-6-all-trans-nonaprenyl-1,4-benzoquinol + CO2 + diphosphate in the cytosol. all-trans-nonaprenyl-diphosphate:homogentisate nonaprenyltransferase(decarboxylating), encoded by S_promiscuus_M_contig6_16398_1.
- S-adenosyl-L-methionine + 2-methyl-6-all-trans-nonaprenyl-1,4-benzoquinol => plastoquinol-9 + S-adenosyl-L-homocysteine + H+ in the cytosol. RXN-2762, encoded by S_promiscuus_M_contig59_15914_1.